Organism: Decorospora gaudefroyi. Proteins placed by automatic annotation (unreviewed entries).

Other members. Genes: BDW02DRAFT_487256 (A0A6A5KPM1)

Pathway: protein lipoylation via exogenous pathway (protein modification) in Decorospora gaudefroyi.
